Menaquinone biosynthesis in Capitella teleta

Class: Quinol/quinone metabolism. Proteins placed by automatic annotation (unreviewed entries).

Other members. Genes: CapteG174037 (R7UCX7)
